External stimuli response > virus > tobamovirus multiplication
Physcomitrium patens, MapMan bin assignment (PLAZA 5.0)

Identifier: 26.11.2
Parent bin: External stimuli response > virus
Child terms with annotated genes: External stimuli response > virus > tobamovirus multiplication > replication host factor (TOM1) (3); External stimuli response > virus > tobamovirus multiplication > small GTPase (ARL8) (3)

External stimuli response > virus > tobamovirus multiplication > replication host factor (TOM1) (3):
- LOC112279071 (tobamovirus multiplication protein 3)
- LOC112282786 (tobamovirus multiplication protein 1)
- LOC112282795 (tobamovirus multiplication protein 3)

External stimuli response > virus > tobamovirus multiplication > small GTPase (ARL8) (3):
LOC112278039 LOC112282573 LOC112283201
